A KEGG organism pathway
Organism: Pandoraea sp. NE5 (Prokaryotes > Bacteria > Betaproteobacteria > Pandoraea)
Derived from the reference map by orthology, which does not show that the pathway is active here.

## Reaction sequence 1 (genes listed for only part of it)
1. Sulfur-carrier protein => Adenylyl-[sulfur-carrier protein]. Reaction R07459. No gene is listed for this step.
2. Adenylyl-[sulfur-carrier protein] => Thiocarboxy-[sulfur-carrier protein]. Reaction R07461. No gene is listed for this step.
3. New starting compound: Glycine => Iminoglycine. Glycine + Oxygen <=> Iminoglycine + Hydrogen peroxide (R07463, EC 1.4.3.19). Catalysed by glycine oxidase: PanNE5_18080.
4. 1-Deoxy-D-xylulose 5-phosphate + Iminoglycine + Thiocarboxy-[sulfur-carrier protein] => 2-[(2R,5Z)-2-Carboxy-4-methylthiazol-5(2H)-ylidene]ethyl phosphate. 1-Deoxy-D-xylulose 5-phosphate + Iminoglycine + Thiocarboxy-[sulfur-carrier protein] <=> 2-[(2R,5Z)-2-Carboxy-4-methylthiazol-5(2H)-ylidene]ethyl phosphate + Sulfur-carrier protein + 2 H2O (R10247, EC 2.8.1.10). Catalysed by thiazole synthase: thiG (PanNE5_18100).
5. 2-[(2R,5Z)-2-Carboxy-4-methylthiazol-5(2H)-ylidene]ethyl phosphate => 2-(2-Carboxy-4-methylthiazol-5-yl)ethyl phosphate. Reaction R09977. No gene is listed for this step.
6. New starting compound: Aminoimidazole ribotide => 4-Amino-2-methyl-5-(phosphooxymethyl)pyrimidine. Aminoimidazole ribotide + S-Adenosyl-L-methionine <=> 4-Amino-2-methyl-5-(phosphooxymethyl)pyrimidine + 5'-Deoxyadenosine + L-Methionine + Formate + CO (R03472, EC 4.1.99.17). Catalysed by phosphomethylpyrimidine synthase: thiC (PanNE5_24800).
7. 4-Amino-2-methyl-5-(phosphooxymethyl)pyrimidine => 4-Amino-5-hydroxymethyl-2-methylpyrimidine diphosphate. ATP + 4-Amino-2-methyl-5-(phosphooxymethyl)pyrimidine <=> ADP + 4-Amino-5-hydroxymethyl-2-methylpyrimidine diphosphate (R04509, EC 2.7.4.7). Catalysed by hydroxymethylpyrimidine/phosphomethylpyrimidine kinase: PanNE5_21220, thiD (PanNE5_39330).
8. 4-Amino-5-hydroxymethyl-2-methylpyrimidine diphosphate + 2-(2-Carboxy-4-methylthiazol-5-yl)ethyl phosphate => Thiamin monophosphate. 4-Amino-5-hydroxymethyl-2-methylpyrimidine diphosphate + 2-(2-Carboxy-4-methylthiazol-5-yl)ethyl phosphate <=> Thiamin monophosphate + Diphosphate + CO2 (R10712, EC 2.5.1.3). Catalysed by thiamine-phosphate pyrophosphorylase: thiE (PanNE5_18110).
9. Thiamin monophosphate => Thiamin diphosphate. ATP + Thiamin monophosphate <=> ADP + Thiamin diphosphate (R00617, EC 2.7.4.16). Catalysed by thiamine-monophosphate kinase: thiL (PanNE5_20350).

## Reaction sequence 2 (genes listed for only part of it)
1. 5-(2-Hydroxyethyl)-4-methylthiazole => 4-Methyl-5-(2-phosphooxyethyl)thiazole. Reaction R04448. No gene is listed for this step.
2. New starting compound: 4-Amino-5-hydroxymethyl-2-methylpyrimidine => 4-Amino-2-methyl-5-(phosphooxymethyl)pyrimidine. ATP + 4-Amino-5-hydroxymethyl-2-methylpyrimidine <=> ADP + 4-Amino-2-methyl-5-(phosphooxymethyl)pyrimidine (R03471, EC 2.7.1.49). Catalysed by hydroxymethylpyrimidine/phosphomethylpyrimidine kinase: PanNE5_21220, thiD.
3. 4-Amino-2-methyl-5-(phosphooxymethyl)pyrimidine => 4-Amino-5-hydroxymethyl-2-methylpyrimidine diphosphate. Reaction R04509 (PanNE5_21220, thiD), as in step 7 of reaction sequence 1.
4. 4-Amino-5-hydroxymethyl-2-methylpyrimidine diphosphate + 4-Methyl-5-(2-phosphooxyethyl)thiazole => Thiamin monophosphate. 4-Amino-5-hydroxymethyl-2-methylpyrimidine diphosphate + 4-Methyl-5-(2-phosphooxyethyl)thiazole <=> Diphosphate + Thiamin monophosphate (R03223, EC 2.5.1.3). Catalysed by thiamine-phosphate pyrophosphorylase: thiE.

## Further reactions
- Thiamin monophosphate => Thiamine. Thiamin monophosphate + H2O <=> Thiamine + Orthophosphate (R02135, EC 3.1.3.100). Catalysed by ribosome biogenesis GTPase / thiamine phosphate phosphatase: rsgA (PanNE5_43480).
- Thiamin diphosphate => Thiamin monophosphate. Thiamin diphosphate + H2O <=> Thiamin monophosphate + Orthophosphate (R00615, EC 3.6.1.-). Catalysed by ribosome biogenesis GTPase / thiamine phosphate phosphatase: rsgA.
- Thiamin diphosphate => Thiamin triphosphate. Thiamin diphosphate + ADP <=> Thiamin triphosphate + AMP (R11319, EC 2.7.4.3). Catalysed by adenylate kinase: adk (PanNE5_23910).
- D-Glyceraldehyde 3-phosphate + Pyruvate => 1-Deoxy-D-xylulose 5-phosphate. Pyruvate + D-Glyceraldehyde 3-phosphate <=> 1-Deoxy-D-xylulose 5-phosphate + CO2 (R05636, EC 2.2.1.7). Catalysed by 1-deoxy-D-xylulose-5-phosphate synthase: dxs_1 (PanNE5_00530), dxs_2 (PanNE5_30290).
- [Enzyme]-cysteine + L-Cysteine => [Enzyme]-S-sulfanylcysteine. [Enzyme]-cysteine + L-Cysteine <=> [Enzyme]-S-sulfanylcysteine + L-Alanine (R07460, EC 2.8.1.7). Catalysed by cysteine desulfurase: iscS-1 (PanNE5_10550), iscS (PanNE5_42750).

The pathway described above: Thiamine metabolism - Pandoraea sp. NE5
KEGG pathway pann00730
Class: Metabolism > Metabolism of cofactors and vitamins
